One subsystem of AGORA2 Lactobacillus taiwanensis DSM 21401, a genome-scale metabolic model of Lactobacillus taiwanensis DSM 21401, version 2.01: 5 reactions and 3 genes.
Reactions are grouped by the subsystem they have in other AGORA2 strains.

reaction | equation | compartment | EC | gene rule | PMID
Dimethylallyltranstransferase | Dimethylallyl diphosphate + Isopentenyl diphosphate => Geranyl diphosphate + Diphosphate | cytoplasm | 2.5.1.1 | FD18_RS05025 and unknown genes | -
Geranyltranstransferase | Geranyl diphosphate + Isopentenyl diphosphate => Farnesyl diphosphate + Diphosphate | cytoplasm | 2.5.1.10 | unknown genes and FD18_RS05025 | -
Farnesyltranstransferase | Farnesyl diphosphate + Isopentenyl diphosphate => 2-trans,6-trans,10-trans-geranylgeranyl diphosphate(3-) + Diphosphate | cytoplasm | 2.5.1.29 | FD18_RS01870 | -
Farnesyltranstransferase (Trans, Trans, Cis-Geranylgeranyl Diphosphate-Generating) | Farnesyl diphosphate + Isopentenyl diphosphate => Diphosphate + trans,trans,cis-Geranylgeranyl diphosphate | cytoplasm | 2.5.1.- | FD18_RS02600 | -
(R)-Mevalonate:NADP+ Oxidoreductase (Coa Acylating) | CoA + (R)-mevalonate + 2 NADP+ <=> 2 H+ + Hydroxymethylglutaryl-CoA + 2 NADPH | cytoplasm | 1.1.1.34 | - | -

Genes: FD18_RS05025, FD18_RS01870, FD18_RS02600

Subsystem: Cholesterol metabolism